L-threonine biosynthesis in Candidatus Symbiobacter mobilis CR

Class: Amino-acid biosynthesis. Proteins placed by automatic annotation (unreviewed entries).

Sub-pathway: L-threonine from L-aspartate
Step 1 of 5: aspartate kinase (EC 2.7.2.4). Genes: lysC (Cenrod_0632, U5N629)
  L-aspartate + ATP = 4-phospho-L-aspartate + ADP [RHEA:23776]
Step 2 of 5: aspartate-semialdehyde dehydrogenase (EC 1.2.1.11). Genes: asd (Cenrod_2464, U5NE63)
  L-aspartate 4-semialdehyde + phosphate + NADP(+) = 4-phospho-L-aspartate + NADPH + H(+) [RHEA:24284]
Step 4 of 5: homoserine kinase (EC 2.7.1.39). Genes: thrB (Cenrod_1548, U5NBL6)
  L-homoserine + ATP = O-phospho-L-homoserine + ADP + H(+) [RHEA:13985]

Not placed at a step:
Other members. Genes: Cenrod_0687 (U5N9B8)
